One subsystem of AGORA2 Prevotella amnii DNF00307, a genome-scale metabolic model of Prevotella amnii DNF00307, version 2.01: 4 reactions and 4 genes.
Reactions are grouped by the subsystem they have in other AGORA2 strains.

1. Alanine Racemase, EC 5.1.1.1
   L-alanine <=> D-alanine  (cytoplasm)
   Genes: HMPREF1860_RS06970

2. D-alanine--D-alanine ligase (EC 6.3.2.4)
   2 D-alanine + ATP => ADP + D-Alanyl-D-alanine + H+ + phosphate  (cytoplasm)

3. L-aspartase, EC 4.3.1.1
   L-aspartate => Fumarate + Ammonium  (cytoplasm)
   Genes: HMPREF1860_RS06275

4. Aspartate Transaminase, EC 2.6.1.1
   2-Oxoglutarate + L-aspartate <=> L-glutamate + Oxaloacetate  (cytoplasm)
   Genes: HMPREF1860_RS02025 or HMPREF1860_RS05795

Genes: HMPREF1860_RS06970, HMPREF1860_RS06275, HMPREF1860_RS02025, HMPREF1860_RS05795

Subsystem: Alanine and aspartate metabolism